Organism: Roseovarius spongiae. Proteins placed by automatic annotation (unreviewed entries).

Sub-pathway: L-glutamate 5-semialdehyde from L-glutamate
Step 1 of 2: glutamate 5-kinase (EC 2.7.2.11). Genes: proB (D6850_05750, A0A3A8BBY8)
  L-glutamate + ATP = L-glutamyl 5-phosphate + ADP [RHEA:14877]
Step 2 of 2: glutamate-5-semialdehyde dehydrogenase (EC 1.2.1.41). Genes: proA (D6850_05755, A0A3A8AX73)
  L-glutamate 5-semialdehyde + phosphate + NADP(+) = L-glutamyl 5-phosphate + NADPH + H(+) [RHEA:19541]

Sub-pathway: L-proline from L-glutamate 5-semialdehyde
Step 1 of 1: pyrroline-5-carboxylate reductase (EC 1.5.1.2). Genes: proC (D6850_00535, A0A3A8B5Y4)
  L-proline + NAD(+) = (S)-1-pyrroline-5-carboxylate + NADH + 2 H(+) [RHEA:14105]
  L-proline + NADP(+) = (S)-1-pyrroline-5-carboxylate + NADPH + 2 H(+) [RHEA:14109]

Pathway: L-proline biosynthesis (amino-acid biosynthesis) in Roseovarius spongiae.
